Neuroactive ligand signaling - Nasonia vitripennis (jewel wasp)
KEGG pathway nvi04082
Organism: Nasonia vitripennis (jewel wasp) (Eukaryotes > Animals > Insects > Hymenoptera)
The steps and any description are KEGG's general ones. This genome's genes are matched to them by orthology.
Class: Environmental Information Processing > Signaling molecules and interaction

Neuroactive ligand signaling is a process where receptors and ligands on the cell membrane initiate intracellular signaling pathways. It plays a crucial role in the development of various brain disorders.

Interactions and regulation (reference wiring, genes placed by orthology)
- Galphaq activates Plc21C/100115054 [PLCB]/100122708 [PLCB].
- Plc21C/100115054 [PLCB]/100122708 [PLCB] is linked to Pkc53E via Diacylglycerol.
- L-Glutamate is linked to 100118400 [GRM1], mGluR, Nmdar2/100123912 [GRIN3A]/100116847 [GRIN1], GluRIB and Eaat2/100678805 [SLC1A3] (relation type not given).
- 100118400 [GRM1] activates Galphaq and Galphas.
- Galphas activates Adcy2 group (Adcy2, Ac3, Adcy8, Ac13E).
- Adcy2 group is linked to Pka-C1/103316750 [PKA] via 3',5'-Cyclic AMP.
- mGluR activates Gbeta5 group (Gbeta5, Galphao, Gbeta13F, Ggamma30A, Ggamma1, 100114685 [GNAI], 100116792 [GNAI]).
- Gbeta5 group inhibits Adcy2 group.
- Calcium cation/Sodium cation is linked to Nmdar2/100123912 [GRIN3A]/100116847 [GRIN1] (relation type not given).
- Sodium cation is linked to GluRIB (relation type not given).
- L-Adrenaline/L-Noradrenaline is linked to Vmat/100122727 [SLC18A1_2] (relation type not given).
- L-Glutamate is linked to VGlut (relation type not given).
- Histamine is linked to Vmat/100122727 [SLC18A1_2] (relation type not given).
- 4-Aminobutanoate is linked to GABA-B-R2/GABA-B-R1/GABA-B-R3, GRD group (GRD, Lcch3, Rdl, 100116271 [GABRA]) and Gat-1B/Gat-a (relation type not given).
- GABA-B-R2/GABA-B-R1/GABA-B-R3 activates Gbeta5 group.
- Glycine is linked to 100117410 [SLC6A5_9] group (100117410 [SLC6A5_9], 100120713 [SLC6A5_9], 100123591 [SLC6A5_9], 100124282 [SLC6A5_9], 100677896 [SLC6A5_9]) (relation type not given).
- 4-Aminobutanoate is linked to VGAT (relation type not given).
- Acetylcholine is linked to mAChR-A/mAChR-B and nAChRb3 (relation type not given).
- mAChR-A/mAChR-B activates Galphaq.
- Glycine is linked to VGAT (relation type not given).
- Adenosine is linked to 100123175 [ADORA2A] (relation type not given).
- 100123175 [ADORA2A] activates Gbeta5 group.
- 100115855 [ACHE] group (100115855 [ACHE], 100119296 [ACHE], 100121967 [ACHE], 100122334 [ACHE]) is linked to ChAT via Choline.
- ChAT is linked to VAChT via Acetylcholine.
- Sodium cation/Calcium cation is linked to nAChRb3 (relation type not given).
- ATP is linked to MFS18 (relation type not given).
- Dopamine is linked to Dop1 and Dop2R (relation type not given).
- Dop1 activates Galphaq.
- Dop2R activates Gbeta5 group.
- Dopamine is linked to Vmat/100122727 [SLC18A1_2] (relation type not given).
- Serotonin is linked to 5-HT2B, 5-HT7 and 100120231 [HTR1]/5-HT1 (relation type not given).
- 100120231 [HTR1]/5-HT1 activates Gbeta5 group.
- 5-HT7 activates Galphas.
- 5-HT2B activates Galphaq.
- 100124104 [TACR3] activates Galphaq.
- Serotonin is linked to Vmat/100122727 [SLC18A1_2] (relation type not given).

Genes
- 100118400: metabotropic glutamate receptor 1 isoform X2 [K04603]
- Galphaq (100123311): guanine nucleotide-binding protein G(q) subunit alpha isoform X1 [K04634]
- 100115054: 1-phosphatidylinositol 4,5-bisphosphate phosphodiesterase isoform X1 [K05858; EC 3.1.4.11]
- Plc21C (100120894): 1-phosphatidylinositol 4,5-bisphosphate phosphodiesterase classes I and II isoform X1 [K05858; EC 3.1.4.11]
- 100122708: 1-phosphatidylinositol 4,5-bisphosphate phosphodiesterase isoform X1 [K05858; EC 3.1.4.11]
- Pkc53E (100116629): protein kinase C, brain isozyme isoform X4 [K02677; EC 2.7.11.13]
- Galphas (100122520): guanine nucleotide-binding protein G(s) subunit alpha [K04632]
- Adcy2 (100118148): adenylate cyclase type 2 isoform X1 [K08042; EC 4.6.1.1]
- Ac3 (100122644): adenylate cyclase type 3 isoform X2 [K08043; EC 4.6.1.1]
- Adcy8 (100679362): adenylyl cyclase 78C [K08048; EC 4.6.1.1]
- Ac13E (100119583): adenylate cyclase type 9 isoform X1 [K08049; EC 4.6.1.1]
- Pka-C1 (100328539): cAMP-dependent protein kinase 1 [K04345; EC 2.7.11.11]
- 103316750: cAMP-dependent protein kinase catalytic subunit beta [K04345; EC 2.7.11.11]
- mGluR (100123431): metabotropic glutamate receptor 7 isoform X1 [K04610]
- 100114685: guanine nucleotide-binding protein G(i) subunit alpha [K04630]
- 100116792: guanine nucleotide-binding protein G(i) subunit alpha [K04630]
- Galphao (100118592): guanine nucleotide-binding protein G(o) subunit alpha [K04534]
- Gbeta13F (100114198): guanine nucleotide-binding protein G(I)/G(S)/G(T) subunit beta-1 isoform X1 [K04536]
- Gbeta5 (100122784): guanine nucleotide-binding protein subunit beta-5 [K04539]
- Ggamma1 (100115322): guanine nucleotide-binding protein subunit gamma-1 [K04347]
- Ggamma30A (100119367): guanine nucleotide-binding protein subunit gamma-e [K04547]
- 100116847: glutamate [NMDA] receptor subunit 1 isoform X1 [K05208]
- Nmdar2 (100122774): glutamate receptor ionotropic, NMDA 2B isoform X1 [K05210]
- 100123912: uncharacterized protein LOC100123912 isoform X3 [K05213]
- GluRIB (100116528): glutamate receptor 1 isoform X2 [K05199]
- Eaat2 (100113834): excitatory amino acid transporter isoform X1 [K05613]
- 100678805: excitatory amino acid transporter 1 isoform X1 [K05614]
- VGlut (100120021): vesicular glutamate transporter 1 [K12302]
- GABA-B-R2 (100120180): gamma-aminobutyric acid type B receptor subunit 2 isoform X1 [K04615]
- GABA-B-R1 (100121673): gamma-aminobutyric acid type B receptor subunit 1 isoform X2 [K04615]
- GABA-B-R3 (100678354): gamma-aminobutyric acid type B receptor subunit 2 isoform X1 [K04615]
- 100116271: gamma-aminobutyric acid receptor alpha-like isoform X2 [K05175]
- GRD (100121127): GABA-gated ion channel GRD precursor [K05175]
- Lcch3 (100116310): ligand-gated chloride channel homolog 3 precursor [K05181]
- Rdl (100116668): gamma-aminobutyric acid receptor subunit beta isoform X1 [K05181]
- Gat-1B (100118467): sodium- and chloride-dependent GABA transporter 1 [K05034]
- Gat-a (100123418): sodium- and chloride-dependent GABA transporter 1 [K05034]
- VGAT (100119728): vesicular inhibitory amino acid transporter [K15015]
- 100117410: sodium-dependent nutrient amino acid transporter 1 [K05038]
- 100120713: sodium- and chloride-dependent glycine transporter 1 isoform X4 [K05038]
- 100123591: sodium- and chloride-dependent glycine transporter 1 [K05038]
- 100124282: sodium- and chloride-dependent glycine transporter 1 [K05038]
- 100677896: sodium-dependent nutrient amino acid transporter 1 [K05038]
- mAChR-A (100122528): muscarinic acetylcholine receptor DM1 isoform X2 [K04131]
- mAChR-B (100122635): mucin-5AC isoform X1 [K04131]
- nAChRb3 (100114079): nicotinic acetylcholine receptor beta 3 subunit precursor [K04808]
- 100115855: acetylcholinesterase [K01049; EC 3.1.1.7]
- 100119296: venom carboxylesterase-6 [K01049; EC 3.1.1.7]
- 100121967: acetylcholinesterase [K01049; EC 3.1.1.7]
- 100122334: venom carboxylesterase-6 [K01049; EC 3.1.1.7]
- 100116561: high-affinity choline transporter 1 [K14387]
- ChT (100121508): solute carrier family 5 (choline transporter)-like [K14387]
- ChAT (100121638): choline O-acetyltransferase isoform X2 [K00623; EC 2.3.1.6]
- VAChT (116415675): vesicular acetylcholine transporter [K14636]
- Dop1 (100122833): dopamine receptor 1 isoform X2 [K04144]
- Dop2R (100118577): dopamine D2-like receptor isoform X1 [K04145]
- 100122727: synaptic vesicular amine transporter isoform X1 [K08155]
- Vmat (100124227): synaptic vesicular amine transporter isoform X1 [K08155]
- 5-HT2B (107981124): 5-hydroxytryptamine receptor 2B-like [K04157]
- 5-HT7 (100122665): 5-hydroxytryptamine receptor 1 [K04163]
- 100120231: 5-hydroxytryptamine receptor isoform X1 [K04153]
- 5-HT1 (100120283): 5-hydroxytryptamine receptor [K04153]
- 100123175: adenosine receptor A2b [K04266]
- MFS18 (100120472): solute carrier family 17 member 9 [K12303]
- 100124104: tachykinin-like peptides receptor 99D isoform X1 [K04224]
